One subsystem of 16bestgem Nannochloropsis gaditana, a genome-scale metabolic model of Microchloropsis gaditana: 4 reactions and 17 genes.

1. fumarate hydratase
   (S)-malate ⇌ fumarate + H2O  (cytosol)
   Genes: (Naga_100031g3) or (Naga_100240g2) or (Naga_100111g11) or (Naga_100003g62) or (Naga_100021g21)

2. FRD
   a menaquinol + fumarate ⇌ a menaquinone + succinate  (cytosol)
   Genes: (Naga_100319g6) or (Naga_100305g3) or (Naga_100024g37) or (Naga_100001g42) or (Naga_100015g37)

3. Succinate:CoA ligase (ADP-forming)
   succinate + CoA + ATP ⇌ succinyl-CoA + ADP + phosphate  (cytosol)
   Genes: (Naga_100047g7) or (Naga_100031g28)

4. malate dehydrogenase
   (S)-malate + NAD+ ⇌ oxaloacetate + NADH + H+  (cytosol)
   Genes: (Naga_101068g1) or (Naga_100008g23) or (Naga_101050g3) or (Naga_100855g2) or (Naga_100256g6)

Genes: Naga_100031g3, Naga_100240g2, Naga_100111g11, Naga_100003g62, Naga_100021g21, Naga_101068g1, Naga_100008g23, Naga_101050g3, Naga_100855g2, Naga_100256g6, Naga_100319g6, Naga_100305g3, Naga_100024g37, Naga_100001g42, Naga_100015g37, Naga_100047g7, Naga_100031g28

Subsystem: reductive TCA cycle II